Tricarboxylic acid cycle in Rhipidura dahli

Class: Carbohydrate metabolism. Proteins placed by automatic annotation (unreviewed entries).

Sub-pathway: isocitrate from oxaloacetate
Step 2 of 2: aconitate hydratase (EC 4.2.1.3). Genes: Aco2 (RHIDAH_R00298, A0A7K9VW07)
  citrate = D-threo-isocitrate [RHEA:10336]

Sub-pathway: succinate from succinyl-CoA (ligase route)
Step 1 of 1: succinate--CoA ligase (ADP-forming) (EC 6.2.1.5). Genes: Sucla2 (RHIDAH_R08437, A0A7K9WAB4)
  succinate + ATP + CoA = succinyl-CoA + ADP + phosphate [RHEA:17661]
Step 1 of 1: succinate--CoA ligase (GDP-forming) (EC 6.2.1.4). Genes: Suclg2 (RHIDAH_R03353, A0A7K9WDT4)
  GTP + succinate + CoA = succinyl-CoA + GDP + phosphate [RHEA:22120]

Sub-pathway: fumarate from succinate (eukaryal route)
Step 1 of 1: succinate dehydrogenase (EC 1.3.5.1). Genes: Sdhb (RHIDAH_R05171, A0A7K9WNW2)
  a quinone + succinate = fumarate + a quinol [RHEA:40523]

Sub-pathway: (S)-malate from fumarate
Step 1 of 1: fumarate hydratase (EC 4.2.1.2). Genes: Fh (RHIDAH_R05307, A0A7K9WNX4)
  (S)-malate = fumarate + H2O [RHEA:12460]
